Glycolate biosynthesis in Tabrizicola oligotrophica

Class: Organic acid metabolism. Proteins placed by automatic annotation (unreviewed entries).

Sub-pathway: glycolate from 2-phosphoglycolate
Step 1 of 1: phosphoglycolate phosphatase (EC 3.1.3.18). Genes: gph (G4Z14_14400, A0A6M0QXP8)
  2-phosphoglycolate + H2O = glycolate + phosphate [RHEA:14369]
